One subsystem of EMBL GEMs Prevotella saccharolytica JCM 17484, a genome-scale metabolic model of Prevotella saccharolytica JCM 17484: 6 reactions and 7 genes.
The model file names no subsystems; reactions are grouped by the subsystem or pathway that their identifiers have in BiGG, VMH, KEGG or MetaCyc, so a group may be only a fragment of its pathway.

- ATP + Deamino-NAD+ + L-Glutamine + H2O => AMP + L-Glutamate + H+ + NAD+ + Diphosphate in the cytosol. Nicotinate-mononucleotide adenylyltransferase (EC 6.3.5.1), encoded by WP_025799547.1.
- H2O + NMN => Phosphate + N Ribosylnicotinamide C11H15N2O5 in the cytosol. Nicotinamide ribonucleotide phosphohydrolase (EC 3.1.3.5), encoded by WP_025797558.1 or WP_025797595.1 or WP_025797618.1 or WP_025797621.1.
- Phosphate + N Ribosylnicotinamide C11H15N2O5 <=> H+ + Nicotinamide + Alpha-D-Ribose 1-phosphate in the cytosol. Purine nucleoside phosphorylase (EC 2.4.2.1), encoded by WP_025799609.1 or WP_081764385.1.
- H+ + Nicotinate + Alpha-D-Ribose 1-phosphate => Phosphate + Nicotinate D-ribonucleoside in the cytosol. Nucleotide phosphatase (EC 2.4.2.1), encoded by WP_081764385.1.
- ATP + Nicotinate D-ribonucleoside => ADP + H+ + Nicotinate D-ribonucleotide in the cytosol. Nicotinate D-ribonucleotide synthase (ATP) (EC 2.7.1.173), encoded by WP_025797595.1 or WP_025797618.1 or WP_025797621.1.
- H2O + Nicotinate D-ribonucleotide => Phosphate + Nicotinate D-ribonucleoside in the cytosol. 5'-nucleotidase (EC 3.1.3.5), encoded by WP_025797558.1.

Subsystem: NAD Metabolism